# Amino acid metabolism > amino acid degradation > methionine > methionine gamma-lyase

Organism: Cucumis sativus
Source: MapMan bin assignment (MapMan store resource 536)

Genes assigned to this bin (2):
- csav3_3g000880
- csav3_5g001660

Identifier: 4.6.9.1
Parent bin: Amino acid metabolism > amino acid degradation > methionine
